RNA processing > organelle machinery > RNA modification > C-to-U RNA editing > PPR-type RNA editing factor activities > RNA editing factor (SEL1/PDM1)
Oryza alta, MapMan bin assignment (PLAZA 5.0)

Identifier: 16.11.3.3.4.39
Parent bin: RNA processing > organelle machinery > RNA modification > C-to-U RNA editing > PPR-type RNA editing factor activities

Genes assigned to this bin (2):
- GWHGAZTO025714
- GWHGAZTO075663
